AGORA2 Anaerococcus prevotii ACS 065 V Col13: Pentose and glucuronate interconversions
Organism: Anaerococcus prevotii ACS 065 V Col13
4 reactions and 8 genes.

1. D-Galactono-1,4-lactone hydroxyacylhydrolase (GLHAH)
   gamma-D-Galactonolactone + H2O <=> D-Galactonate + H+  (cytosol)
   Genes: WP_004834157.1

2. ATP:D-galacturonate 1-phosphotransferase (GLRNTPT)
   ATP + D-Galacturonate <=> ADP + D-Galacturonate 1-phosphate  (cytosol)
   Genes: WP_004834847.1

3. L-ribulose-5-phosphate 3-epimerase (RB5PE), EC 5.1.3.22, 5.-.-.-
   L-Ribulose 5-phosphate <=> L-Xylulose 5-phosphate  (cytosol)
   Genes: 879305.3.1170_38.peg or 879305.3.948_38.peg

4. xylose isomerase (XYLI1), EC 5.3.1.5
   aldehydo-D-xylose <=> D-xylulose  (cytosol)
   Genes: (HMPREF9290_RS06860 or WP_004835371.1) or (HMPREF9290_RS03815 or WP_004834710.1)

Genes: WP_004834157.1, WP_004834847.1, 879305.3.1170_38.peg, 879305.3.948_38.peg, HMPREF9290_RS06860, WP_004835371.1, HMPREF9290_RS03815, WP_004834710.1